L-leucine biosynthesis in Dentipellis fragilis

Class: Amino-acid biosynthesis. Proteins placed by automatic annotation (unreviewed entries).

Sub-pathway: L-leucine from 3-methyl-2-oxobutanoate
Step 2 of 4: 3-isopropylmalate dehydratase (EC 4.2.1.33). Genes: EVG20_g895 (A0A4Y9ZC79)
  (2R,3S)-3-isopropylmalate = (2S)-2-isopropylmalate [RHEA:32287]
Step 3 of 4: 3-isopropylmalate dehydrogenase (EC 1.1.1.85). Genes: EVG20_g1018 (A0A4Y9ZDS4)
  (2R,3S)-3-isopropylmalate + NAD(+) = 4-methyl-2-oxopentanoate + CO2 + NADH [RHEA:32271]
